Pathway: Glycerolipid metabolism - Halobacteriovorax marinus
KEGG pathway bmx00561
Organism: Halobacteriovorax marinus (Prokaryotes > Bacteria > Bdellovibrionota > Halobacteriovorax)
Derived from the reference map by orthology, which does not show that the pathway is active here.
Class: Metabolism > Lipid metabolism

## Acylglycerol degradation (module M00098, partly present)
(1) Triacylglycerol => 1,2-Diacyl-sn-glycerol. Triacylglycerol + H2O <=> 1,2-Diacyl-sn-glycerol + Fatty acid (R02250, EC 3.1.1.3). Catalysed by triacylglycerol lipase: BMS_3245.
(2) 1,2-Diacyl-sn-glycerol => 1-Acylglycerol. 1,2-Diacyl-sn-glycerol + H2O <=> 1-Acylglycerol + Fatty acid (R02687, EC 3.1.1.3). Catalysed by triacylglycerol lipase: BMS_3245.
(3) 1-Acylglycerol => Glycerol. Reaction R01351. No gene is listed for this step.

## Further reactions
- sn-Glycerol 3-phosphate => 1-Acyl-sn-glycerol 3-phosphate. sn-Glycerol 3-phosphate + Acyl-CoA <=> 1-Acyl-sn-glycerol 3-phosphate + CoA (R00851, EC 2.3.1.15). Catalysed by glycerol-3-phosphate O-acyltransferase: BMS_2033.
- 1-Acyl-sn-glycerol 3-phosphate => Phosphatidate. Phosphatidate + CoA <=> 1-Acyl-sn-glycerol 3-phosphate + Acyl-CoA (R02241, EC 2.3.1.51). Catalysed by 1-acyl-sn-glycerol-3-phosphate acyltransferase: BMS_1700.
- Glycerol => sn-Glycerol 3-phosphate. ATP + Glycerol <=> ADP + sn-Glycerol 3-phosphate (R00847, EC 2.7.1.30). Catalysed by glycerol kinase: glpK (BMS_3424).
- D-Glyceraldehyde <=> D-Glycerate. D-Glyceraldehyde + NAD+ + H2O <=> D-Glycerate + NADH + H+ (R01752, EC 1.2.1.3). Catalysed by aldehyde dehydrogenase (NAD+): aldH (BMS_0185).
- Glycerol <=> D-Glyceraldehyde. Glycerol + NADP+ <=> D-Glyceraldehyde + NADPH + H+ (R01041, EC 1.1.1.2). Catalysed by alcohol dehydrogenase (NADP+): BMS_1792, BMS_3218.
